Heme A biosynthesis in Azospirillum palustre

Class: Porphyrin-containing compound metabolism. Proteins placed by automatic annotation (unreviewed entries).

Sub-pathway: heme A from heme O
Step 1 of 1: heme a synthase (EC 1.17.99.9). Genes: ctaA (CRT60_33200, A0A2B8BAM8)
  Fe(II)-heme o + 2 A + H2O = Fe(II)-heme a + 2 AH2 [RHEA:63388]
